# Protein modification > phosphorylation > TKL protein kinase superfamily > LRR-XIII protein kinase families > protein kinase (LRR-XIIIa)

Organism: Physcomitrium patens
Source: MapMan bin assignment (MapMan store resource 542)

Genes assigned to this bin (5):
- pp3c12_9140v3.1
- pp3c16_16440v3.1
- pp3c1_15730v3.1
- pp3c4_19720v3.1
- pp3c6_23170v3.1

Identifier: 18.4.1.13.1
Parent bin: Protein modification > phosphorylation > TKL protein kinase superfamily > LRR-XIII protein kinase families
